A KEGG organism pathway
Organism: Tepidanaerobacter acetatoxydans Re1 (Prokaryotes > Bacteria > Clostridia > Tepidanaerobacter)
Genes are placed on KEGG's reference pathway by orthology. The organism may not use every step.

## Reaction sequence 1
1) L-Glutamine => Carbamoyl phosphate. 2 ATP + L-Glutamine + HCO3- + H2O <=> 2 ADP + Orthophosphate + L-Glutamate + Carbamoyl phosphate (R00575, EC 6.3.5.5). Catalysed by carbamoyl-phosphate synthase large subunit: TepRe1_2466.
2) Carbamoyl phosphate => N-Carbamoyl-L-aspartate. Carbamoyl phosphate + L-Aspartate <=> Orthophosphate + N-Carbamoyl-L-aspartate (R01397, EC 2.1.3.2). Catalysed by aspartate carbamoyltransferase catalytic subunit: TepRe1_2468.
3) N-Carbamoyl-L-aspartate <=> (S)-Dihydroorotate. (S)-Dihydroorotate + H2O <=> N-Carbamoyl-L-aspartate (R01993, EC 3.5.2.3). Catalysed by dihydroorotase: TepRe1_2467.
4) (S)-Dihydroorotate <=> Orotate. (S)-Dihydroorotate + NAD+ <=> Orotate + H+ + NADH (R01869, EC 1.3.1.14). Catalysed by dihydroorotate dehydrogenase electron transfer subunit: TepRe1_2465; dihydroorotate dehydrogenase (NAD+) catalytic subunit: TepRe1_2464.
5) Orotate + 5-Phospho-alpha-D-ribose 1-diphosphate <=> Orotidine 5'-phosphate. Orotidine 5'-phosphate + Diphosphate <=> Orotate + 5-Phospho-alpha-D-ribose 1-diphosphate (R01870, EC 2.4.2.10). Catalysed by orotate phosphoribosyltransferase: TepRe1_2462.
6) Orotidine 5'-phosphate => UMP. Orotidine 5'-phosphate <=> UMP + CO2 (R00965, EC 4.1.1.23). Catalysed by orotidine-5'-phosphate decarboxylase: TepRe1_2463.

## Reaction sequence 2 (genes listed for only part of it)
1) UDP => dUDP. dUDP + Thioredoxin disulfide + H2O <=> Thioredoxin + UDP (R02018, EC 1.17.4.1). Catalysed by ribonucleoside-diphosphate reductase alpha chain: TepRe1_2195.
2) dUDP <=> dUTP. Reaction R02331. No gene is listed for this step.
3) dUTP => dUMP. dUTP + H2O <=> dUMP + Diphosphate (R02100, EC 3.6.1.23). Catalysed by dUTP diphosphatase: TepRe1_1279.
4) dUMP => dTMP. 5,10-Methylenetetrahydrofolate + dUMP + NADPH + H+ <=> Tetrahydrofolate + dTMP + NADP+ (R06613, EC 2.1.1.148). Catalysed by thymidylate synthase (FAD): TepRe1_2170.
5) dTMP => dTDP. ATP + dTMP <=> ADP + dTDP (R02094, EC 2.7.4.9). Catalysed by dTMP kinase: TepRe1_0010.
6) dTDP <=> dTTP. Reaction R02093. No gene is listed for this step.

## Reaction sequence 3 (genes listed for only part of it)
1) UMP <=> UDP. ATP + UMP <=> ADP + UDP (R00158, EC 2.7.4.22). Catalysed by uridylate kinase: TepRe1_1256.
2) UDP <=> UTP. Reaction R00156. No gene is listed for this step.
3) UTP => CTP. ATP + UTP + Ammonia <=> ADP + Orthophosphate + CTP (R00571, EC 6.3.4.2). Catalysed by CTP synthase: TepRe1_2458. Alternatively: ATP + UTP + L-Glutamine + H2O <=> ADP + Orthophosphate + CTP + L-Glutamate (R00573, EC 6.3.4.2). Catalysed by CTP synthase: TepRe1_2458.
4) CTP <=> CDP. Reaction R00570. No gene is listed for this step.

## Further reactions
- Uracil => UMP. UMP + Diphosphate <=> Uracil + 5-Phospho-alpha-D-ribose 1-diphosphate (R00966, EC 2.4.2.9). Catalysed by uracil phosphoribosyltransferase: TepRe1_2110; pyrimidine operon attenuation protein / uracil phosphoribosyltransferase: TepRe1_1476.
- UMP => Uridine. UMP + H2O <=> Uridine + Orthophosphate (R00963, EC 3.1.3.5). Catalysed by 5'/3'-nucleotidase: TepRe1_1333.
- Uridine => UMP. ATP + Uridine <=> ADP + UMP (R00964, EC 2.7.1.48). Catalysed by uridine kinase: TepRe1_0807.
- Uridine => UMP. UTP + Uridine <=> UDP + UMP (R00967). Catalysed by uridine kinase: TepRe1_0807.
- Uridine => UMP. GTP + Uridine <=> GDP + UMP (R00968, EC 2.7.1.48). Catalysed by uridine kinase: TepRe1_0807.
- Uridine => UMP. ITP + Uridine <=> IDP + UMP (R00970). Catalysed by uridine kinase: TepRe1_0807.
- Uridine <=> Uracil. Uridine + Orthophosphate <=> Uracil + alpha-D-Ribose 1-phosphate (R01876, EC 2.4.2.2). Catalysed by pyrimidine-nucleoside phosphorylase: TepRe1_1992.
- Uridine => UMP. dGTP + Uridine <=> dGDP + UMP (R01880). Catalysed by uridine kinase: TepRe1_0807.
- Uridine => UMP. dTTP + Uridine <=> dTDP + UMP (R02097). Catalysed by uridine kinase: TepRe1_0807.
- Uridine => UMP. dCTP + Uridine <=> dCDP + UMP (R02327). Catalysed by uridine kinase: TepRe1_0807.
- Uridine => UMP. dUTP + Uridine <=> dUDP + UMP (R02332). Catalysed by uridine kinase: TepRe1_0807.
- dUMP => dUDP. ATP + dUMP <=> ADP + dUDP (R02098, EC 2.7.4.9). Catalysed by dTMP kinase: TepRe1_0010.
- dUMP => Deoxyuridine. dUMP + H2O <=> Deoxyuridine + Orthophosphate (R02102, EC 3.1.3.5). Catalysed by 5'/3'-nucleotidase: TepRe1_1333.
- Deoxyuridine => dUMP. ATP + Deoxyuridine <=> ADP + dUMP (R02099, EC 2.7.1.21). Catalysed by thymidine kinase: TepRe1_2194.
- Deoxyuridine <=> Uracil. Deoxyuridine + Orthophosphate <=> Uracil + 2-Deoxy-D-ribose 1-phosphate (R02484, EC 2.4.2.2). Catalysed by pyrimidine-nucleoside phosphorylase: TepRe1_1992.
- dTMP => Thymidine. dTMP + H2O <=> Thymidine + Orthophosphate (R01569, EC 3.1.3.5). Catalysed by 5'/3'-nucleotidase: TepRe1_1333.
- Thymidine => dTMP. ATP + Thymidine <=> ADP + dTMP (R01567, EC 2.7.1.21). Catalysed by thymidine kinase: TepRe1_2194.
- Thymidine <=> Thymine + 2-Deoxy-D-ribose 1-phosphate. Thymidine + Orthophosphate <=> Thymine + 2-Deoxy-D-ribose 1-phosphate (R01570, EC 2.4.2.2). Catalysed by pyrimidine-nucleoside phosphorylase: TepRe1_1992.
- dTTP => dTMP. dTTP + H2O <=> dTMP + Diphosphate (R11323, EC 3.6.1.9, 3.6.1.-). Catalysed by nucleoside triphosphate diphosphatase: TepRe1_0172; nucleoside triphosphate pyrophosphatase: TepRe1_1541.
- UTP => UMP. UTP + H2O <=> UMP + Diphosphate (R00662, EC 3.6.1.9, 3.6.1.-). Catalysed by nucleoside triphosphate diphosphatase: TepRe1_0172; nucleoside triphosphate pyrophosphatase: TepRe1_1541.
- UTP => dUTP. UTP + Formate <=> dUTP + CO2 + H2O (R11635, EC 1.1.98.6). Catalysed by ribonucleoside-triphosphate reductase (formate): TepRe1_1947.
- CTP => CMP. CTP + H2O <=> CMP + Diphosphate (R00515, EC 3.6.1.9, 3.6.1.-). Catalysed by nucleoside triphosphate diphosphatase: TepRe1_0172; nucleoside triphosphate pyrophosphatase: TepRe1_1541.
- Cytosine <=> Cytidine. Cytidine + Orthophosphate <=> Cytosine + alpha-D-Ribose 1-phosphate (R02296, EC 2.4.2.2). Catalysed by pyrimidine-nucleoside phosphorylase: TepRe1_1992.
- Cytidine => CMP. ATP + Cytidine <=> ADP + CMP (R00513, EC 2.7.1.48). Catalysed by uridine kinase: TepRe1_0807.
- CMP => Cytidine. CMP + H2O <=> Cytidine + Orthophosphate (R00511, EC 3.1.3.5). Catalysed by 5'/3'-nucleotidase: TepRe1_1333.
- Cytidine => CMP. UTP + Cytidine <=> UDP + CMP (R00516). Catalysed by uridine kinase: TepRe1_0807.
- CMP <=> CDP. ATP + CMP <=> ADP + CDP (R00512, EC 2.7.4.25). Catalysed by CMP/dCMP kinase: TepRe1_1344.
- CDP => dCDP. dCDP + Thioredoxin disulfide + H2O <=> Thioredoxin + CDP (R02024, EC 1.17.4.1). Catalysed by ribonucleoside-diphosphate reductase alpha chain: TepRe1_2195.
- dCMP => dUMP. dCMP + H2O <=> dUMP + Ammonia (R01663, EC 3.5.4.12). Catalysed by dCMP deaminase: TepRe1_2102.
- dCMP => Deoxycytidine. dCMP + H2O <=> Deoxycytidine + Orthophosphate (R01664, EC 3.1.3.5). Catalysed by 5'/3'-nucleotidase: TepRe1_1333.
- dCMP <=> dCDP. ATP + dCMP <=> ADP + dCDP (R01665, EC 2.7.4.25). Catalysed by CMP/dCMP kinase: TepRe1_1344.
- Deoxycytidine => Deoxyuridine. Deoxycytidine + H2O <=> Deoxyuridine + Ammonia (R02485, EC 3.5.4.5). Catalysed by cytidine deaminase: TepRe1_1993.
- Cytidine => CMP. GTP + Cytidine <=> GDP + CMP (R00517, EC 2.7.1.48). Catalysed by uridine kinase: TepRe1_0807.
- Cytidine => CMP. dATP + Cytidine <=> dADP + CMP (R01548). Catalysed by uridine kinase: TepRe1_0807.
- Cytidine => Uridine. Cytidine + H2O <=> Uridine + Ammonia (R01878, EC 3.5.4.5). Catalysed by cytidine deaminase: TepRe1_1993.
- Cytidine => CMP. dGTP + Cytidine <=> dGDP + CMP (R02091). Catalysed by uridine kinase: TepRe1_0807.
- Cytidine => CMP. dCTP + Cytidine <=> dCDP + CMP (R02371). Catalysed by uridine kinase: TepRe1_0807.
- Cytidine => CMP. dUTP + Cytidine <=> dUDP + CMP (R02372). Catalysed by uridine kinase: TepRe1_0807.
- CTP => dCTP. CTP + Formate <=> dCTP + CO2 + H2O (R11636, EC 1.1.98.6). Catalysed by ribonucleoside-triphosphate reductase (formate): TepRe1_1947.
- 2',3'-Cyclic UMP => 3'-UMP. 2',3'-Cyclic UMP + H2O <=> 3'-UMP (R03538, EC 3.1.4.16). Catalysed by 2',3'-cyclic-nucleotide 2'-phosphodiesterase: TepRe1_1297.
- 3'-UMP => Uridine. 3'-UMP + H2O <=> Uridine + Orthophosphate (R01877, EC 3.1.3.6). Catalysed by 5'/3'-nucleotidase: TepRe1_1333.
- 2',3'-Cyclic CMP => 3'-CMP. 2',3'-Cyclic CMP + H2O <=> 3'-CMP (R03929, EC 3.1.4.16). Catalysed by 2',3'-cyclic-nucleotide 2'-phosphodiesterase: TepRe1_1297.
- 3'-CMP => Cytidine. 3'-CMP + H2O <=> Cytidine + Orthophosphate (R02370, EC 3.1.3.6). Catalysed by 5'/3'-nucleotidase: TepRe1_1333.

## Compounds on the reference map, across all species
UDP; DNA; RNA; CMP; CTP; L-Glutamine; UTP; Urea; beta-Alanine; UMP; Uracil; CDP; 5-Phospho-alpha-D-ribose 1-diphosphate; Carbamoyl phosphate; Thymine; Thymidine; 3-Oxopropanoate; dCMP; Orotate; Uridine; (S)-Dihydroorotate; dTDP; dTMP; dUMP; Cytosine; Malonate; 5,6-Dihydrouracil; N-Carbamoyl-L-aspartate; dCTP; dTTP; dUTP; Cytidine; Deoxyuridine; 2-Deoxy-D-ribose 1-phosphate; dCDP; Barbiturate; Deoxycytidine; 3',5'-Cyclic CMP; 3-Hydroxypropanoate; Orotidine 5'-phosphate; Pseudouridine 5'-phosphate; (R)-3-Amino-2-methylpropanoate; dUDP; 3'-UMP; Carbamate; Pseudouridine; Methylmalonate; 2',3'-Cyclic CMP; 2',3'-Cyclic UMP; 5-Methylcytosine; 3-Ureidopropionate; 5-Hydroxymethyldeoxycytidylate; 5-Methylbarbiturate; 3'-CMP; P1,P4-Bis(5'-uridyl) tetraphosphate; 2'-Deoxy-5-hydroxymethylcytidine-5'-diphosphate; 2'-Deoxy-5-hydroxymethylcytidine-5'-triphosphate; 3-Oxo-3-ureidopropanoate; (Z)-3-Ureidoacrylate peracid; (Z)-3-Peroxyaminoacrylate; Aminoacrylate; Ureidoacrylate; 3-Oxo-3-ureidoisobutyrate; (R)-5,6-Dihydrothymine; (R)-3-Ureidoisobutyrate; 3',5'-Cyclic UMP

The pathway described above: Pyrimidine metabolism - Tepidanaerobacter acetatoxydans Re1
KEGG pathway tep00240
Class: Metabolism > Nucleotide metabolism

## Related pathways
- Pentose phosphate pathway; Arginine biosynthesis; Alanine, aspartate and glutamate metabolism; Valine, leucine and isoleucine degradation
